Organism: Glaesserella australis. Proteins placed by automatic annotation (unreviewed entries).

Member: phosphatidylglycerol--prolipoprotein diacylglyceryl transferase (EC 2.5.1.145). Genes: lgt (C5N92_05385, A0A328C0V4)
  L-cysteinyl-[prolipoprotein] + a 1,2-diacyl-sn-glycero-3-phospho-(1'-sn-glycerol) = an S-1,2-diacyl-sn-glyceryl-L-cysteinyl-[prolipoprotein] + sn-glycerol 1-phosphate + H(+) [RHEA:56712]

Pathway: lipoprotein biosynthesis (diacylglyceryl transfer) (protein modification) in Glaesserella australis.
